Adenosylcobalamin biosynthesis in Seohaeicola zhoushanensis

Class: Cofactor biosynthesis. Proteins placed by automatic annotation (unreviewed entries).

Sub-pathway: cob(II)yrinate a,c-diamide from precorrin-2 (aerobic route)
Step 9 of 10: hydrogenobyrinic acid a,c-diamide synthase (glutamine-hydrolyzing) (EC 6.3.5.9). Genes: cobB (GCM10017056_13880, A0A8J3M6X5)
  hydrogenobyrinate + 2 L-glutamine + 2 ATP + 2 H2O = hydrogenobyrinate a,c-diamide + 2 L-glutamate + 2 ADP + 2 phosphate + 2 H(+) [RHEA:12544]

Sub-pathway: adenosylcobalamin from cob(II)yrinate a,c-diamide
Step 2 of 7: corrinoid adenosyltransferase (EC 2.5.1.17). Genes: GCM10017056_07410 (A0A8J3M584)
  2 cob(II)yrinate a,c diamide + reduced [electron-transfer flavoprotein] + 2 ATP = 2 adenosylcob(III)yrinate a,c-diamide + 2 triphosphate + oxidized [electron-transfer flavoprotein] + 3 H(+) [RHEA:11528]
  2 cob(II)alamin + reduced [electron-transfer flavoprotein] + 2 ATP = 2 adenosylcob(III)alamin + 2 triphosphate + oxidized [electron-transfer flavoprotein] + 3 H(+) [RHEA:28671]
Step 2 of 7: corrinoid adenosyltransferase (EC 2.5.1.17). Genes: pduO (GCM10017056_44710, A0A8J3H0M3)
  2 cob(II)alamin + reduced [electron-transfer flavoprotein] + 2 ATP = 2 adenosylcob(III)alamin + 2 triphosphate + oxidized [electron-transfer flavoprotein] + 3 H(+) [RHEA:28671]
  2 cob(II)yrinate a,c diamide + reduced [electron-transfer flavoprotein] + 2 ATP = 2 adenosylcob(III)yrinate a,c-diamide + 2 triphosphate + oxidized [electron-transfer flavoprotein] + 3 H(+) [RHEA:11528]
Step 5 of 7: adenosylcobinamide-phosphate guanylyltransferase (EC 2.7.7.62); adenosylcobinamide kinase (EC 2.7.1.156). Genes: GCM10017056_38370 (A0A8J3GZJ7)
  adenosylcob(III)inamide phosphate + GTP + H(+) = adenosylcob(III)inamide-GDP + diphosphate [RHEA:22712]
  adenosylcob(III)inamide + ATP = adenosylcob(III)inamide phosphate + ADP + H(+) [RHEA:15769]
  adenosylcob(III)inamide + GTP = adenosylcob(III)inamide phosphate + GDP + H(+) [RHEA:15765]
Step 7 of 7: adenosylcobinamide-GDP ribazoletransferase (EC 2.7.8.26). Genes: cobV (GCM10017056_23520, A0A8J3GWY8)
  alpha-ribazole 5'-phosphate + adenosylcob(III)inamide-GDP = adenosylcob(III)alamin 5'-phosphate + GMP + H(+) [RHEA:23560]
  alpha-ribazole + adenosylcob(III)inamide-GDP = adenosylcob(III)alamin + GMP + H(+) [RHEA:16049]

Not placed at a step:
Other members. Genes: cobH (GCM10017056_13810, A0A8J3GVC7), cobI (GCM10017056_13820, A0A8J3GW71), cobJ (GCM10017056_13830, A0A8J3GWG9), cobK (GCM10017056_13840, A0A8J3GWI7), cobD (GCM10017056_31370, A0A8J3GZP1), cobQ (GCM10017056_43520, A0A8J3H219), cobM (GCM10017056_13870, A0A8J3M5K0), cobL (GCM10017056_13850, A0A8J3M5L3)
